Protein homeostasis > ubiquitin-proteasome system > ubiquitin-fold protein conjugation > Cullin-based ubiquitylation complexes > CUL4-DDB1 E3 ubiquitin ligase complexes
Trifolium pratense, MapMan bin assignment (PLAZA 5.0)

Identifier: 19.2.2.8.3
Parent bin: Protein homeostasis > ubiquitin-proteasome system > ubiquitin-fold protein conjugation > Cullin-based ubiquitylation complexes
Child terms with annotated genes: Protein homeostasis > ubiquitin-proteasome system > ubiquitin-fold protein conjugation > Cullin-based ubiquitylation complexes > CUL4-DDB1 E3 ubiquitin ligase complexes > scaffold component CUL4 (1); Protein homeostasis > ubiquitin-proteasome system > ubiquitin-fold protein conjugation > Cullin-based ubiquitylation complexes > CUL4-DDB1 E3 ubiquitin ligase complexes > core adapter component DDB1 (2); Protein homeostasis > ubiquitin-proteasome system > ubiquitin-fold protein conjugation > Cullin-based ubiquitylation complexes > CUL4-DDB1 E3 ubiquitin ligase complexes > COP10-DET1 module (2); Protein homeostasis > ubiquitin-proteasome system > ubiquitin-fold protein conjugation > Cullin-based ubiquitylation complexes > CUL4-DDB1 E3 ubiquitin ligase complexes > substrate adaptor activities (7)

Protein homeostasis > ubiquitin-proteasome system > ubiquitin-fold protein conjugation > Cullin-based ubiquitylation complexes > CUL4-DDB1 E3 ubiquitin ligase complexes > scaffold component CUL4 (1):
- TPR.G26227

Protein homeostasis > ubiquitin-proteasome system > ubiquitin-fold protein conjugation > Cullin-based ubiquitylation complexes > CUL4-DDB1 E3 ubiquitin ligase complexes > core adapter component DDB1 (2):
- TPR.G6260
- TPR.G4955

Protein homeostasis > ubiquitin-proteasome system > ubiquitin-fold protein conjugation > Cullin-based ubiquitylation complexes > CUL4-DDB1 E3 ubiquitin ligase complexes > COP10-DET1 module (2):
- TPR.G24408
- TPR.G38040

Protein homeostasis > ubiquitin-proteasome system > ubiquitin-fold protein conjugation > Cullin-based ubiquitylation complexes > CUL4-DDB1 E3 ubiquitin ligase complexes > substrate adaptor activities (7):
TPR.G11602, TPR.G20058, TPR.G2449, TPR.G25638, TPR.G26024, TPR.G38971, TPR.G6705
